Pathway: Arginine biosynthesis - Shewanella putrefaciens CN-32
KEGG pathway spc00220
Organism: Shewanella putrefaciens CN-32 (Prokaryotes > Bacteria > other Gammaproteobacteria > Shewanella)
Derived from the reference map by orthology, which does not show that the pathway is active here.
Class: Metabolism > Amino acid metabolism

Arginine biosynthesis, ornithine => arginine (module M00844, complete in this genome)
Step 1: Carbamoyl phosphate + L-Ornithine => L-Citrulline. Carbamoyl phosphate + L-Ornithine <=> Orthophosphate + L-Citrulline (R01398, EC 2.1.3.3). Catalysed by ornithine carbamoyltransferase: Sputcn32_3715.
Step 2: L-Citrulline + L-Aspartate => N-(L-Arginino)succinate. ATP + L-Citrulline + L-Aspartate <=> AMP + Diphosphate + N-(L-Arginino)succinate (R01954, EC 6.3.4.5). Catalysed by argininosuccinate synthase: Sputcn32_3714.
Step 3: N-(L-Arginino)succinate => L-Arginine + Fumarate. N-(L-Arginino)succinate <=> Fumarate + L-Arginine (R01086, EC 4.3.2.1). Catalysed by argininosuccinate lyase: Sputcn32_3713.

Arginine biosynthesis, glutamate => acetylcitrulline => arginine (module M00845, partly present)
Step 1: L-Glutamate => N-Acetyl-L-glutamate. Acetyl-CoA + L-Glutamate <=> CoA + N-Acetyl-L-glutamate (R00259, EC 2.3.1.1). Catalysed by amino-acid N-acetyltransferase: Sputcn32_0465.
Step 2: N-Acetyl-L-glutamate => N-Acetyl-L-glutamate 5-phosphate. ATP + N-Acetyl-L-glutamate <=> ADP + N-Acetyl-L-glutamate 5-phosphate (R02649, EC 2.7.2.8). Catalysed by acetylglutamate kinase: Sputcn32_3716.
Step 3: N-Acetyl-L-glutamate 5-phosphate => N-Acetyl-L-glutamate 5-semialdehyde. N-Acetyl-L-glutamate 5-semialdehyde + Orthophosphate + NADP+ <=> N-Acetyl-L-glutamate 5-phosphate + NADPH + H+ (R03443, EC 1.2.1.38). Catalysed by N-acetyl-gamma-glutamyl-phosphate reductase: Sputcn32_3717.
Step 4: N-Acetyl-L-glutamate 5-semialdehyde => N-Acetylornithine. N-Acetylornithine + 2-Oxoglutarate <=> N-Acetyl-L-glutamate 5-semialdehyde + L-Glutamate (R02283, EC 2.6.1.11). Catalysed by acetylornithine/N-succinyldiaminopimelate aminotransferase: Sputcn32_0645.
Step 5: N-Acetylornithine + Carbamoyl phosphate => N-Acetyl-L-citrulline. Reaction R07245. No gene is listed for this step.
Step 6: N-Acetyl-L-citrulline => L-Citrulline. Reaction R09107. No gene is listed for this step.
Step 7: L-Citrulline + L-Aspartate => N-(L-Arginino)succinate. Reaction R01954 (Sputcn32_3714), as in step 2 of module M00844.
Step 8: N-(L-Arginino)succinate => L-Arginine + Fumarate. Reaction R01086 (Sputcn32_3713), as in step 3 of module M00844.

Ornithine-ammonia cycle (module M00978, partly present)
Step 1: Ammonia => L-Glutamine. ATP + L-Glutamate + Ammonia <=> ADP + Orthophosphate + L-Glutamine (R00253, EC 6.3.1.2). Catalysed by glutamine synthetase: Sputcn32_0412, Sputcn32_1093.
Step 2: L-Glutamine => Carbamoyl phosphate. 2 ATP + L-Glutamine + HCO3- + H2O <=> 2 ADP + Orthophosphate + L-Glutamate + Carbamoyl phosphate (R00575, EC 6.3.5.5). Catalysed by carbamoyl-phosphate synthase large subunit: Sputcn32_2939; carbamoyl-phosphate synthase small subunit: Sputcn32_2940.
Step 3: Carbamoyl phosphate => L-Citrulline. Reaction R01398 (Sputcn32_3715), as in step 1 of module M00844.
Step 4: L-Citrulline => N-(L-Arginino)succinate. Reaction R01954 (Sputcn32_3714), as in step 2 of module M00844.
Step 5: N-(L-Arginino)succinate => L-Arginine. Reaction R01086 (Sputcn32_3713), as in step 3 of module M00844.
Step 6: L-Arginine => CO2 + Ammonia. Reaction R13308. No gene is listed for this step.

Further reactions
  L-Glutamate <=> Ammonia. L-Glutamate + NAD+ + H2O <=> 2-Oxoglutarate + Ammonia + NADH + H+ (R00243, EC 1.4.1.2). Catalysed by glutamate dehydrogenase: Sputcn32_2195.
  L-Glutamine => Ammonia. L-Glutamine + H2O <=> L-Glutamate + Ammonia (R00256, EC 3.5.1.2, 6.3.5.5). Catalysed by glutaminase: Sputcn32_2697; carbamoyl-phosphate synthase large subunit: Sputcn32_2939; carbamoyl-phosphate synthase small subunit: Sputcn32_2940.
  2-Oxoglutarate => L-Glutamate. L-Alanine + 2-Oxoglutarate <=> Pyruvate + L-Glutamate (R00258, EC 2.6.1.2). Catalysed by alanine-synthesizing transaminase: Sputcn32_1872.
  2-Oxoglutarate => L-Glutamate. L-Aspartate + 2-Oxoglutarate <=> Oxaloacetate + L-Glutamate (R00355, EC 2.6.1.1). Catalysed by aspartate aminotransferase: Sputcn32_2045.

Compounds on the reference map, across all species
CO2; Ammonia; L-Glutamate; 2-Oxoglutarate; L-Aspartate; L-Arginine; L-Glutamine; L-Ornithine; Urea; Fumarate; Carbamoyl phosphate; HCO3-; L-Citrulline; N-Acetylornithine; N-Acetyl-L-glutamate; Urea-1-carboxylate; N-Acetyl-L-glutamate 5-semialdehyde; N-(L-Arginino)succinate; N-Acetyl-L-glutamate 5-phosphate; N-Acetyl-L-citrulline; LysW-L-glutamate; LysW-L-glutamyl 5-phosphate; LysW-L-glutamate 5-semialdehyde; LysW-L-ornithine

Modules complete in this genome
  Arginine biosynthesis, ornithine => arginine (M00844)

Related pathways
  Citrate cycle (TCA cycle); Pyrimidine metabolism; Alanine, aspartate and glutamate metabolism; Arginine and proline metabolism; D-Amino acid metabolism; Nitrogen metabolism
